Organism: Rattus norvegicus (translated from human by orthology)

Regulation collected from pathway and interaction resources:
Uhrf1 inhibits [this gene product] [SIGNOR; PMID 26727879]
Binding partners, no direction known: A0A023ILS4 [HPRD, SPIKE; PMID 16169070]; A0A0G2K9I8 [HPRD, SPIKE; PMID 16169070]; A0A1B0GWQ3 [HPRD, SPIKE; PMID 16169070]; A0A8I5ZKM2 [HPRD, SPIKE; PMID 16169070]; A0A8I6AGH2 [HPRD, Lit-BM-17, SPIKE; PMID 15383276]; A0A8I6ANA8 [HPRD, SPIKE; PMID 16169070]; A0A8I6GE99 [HPRD, SPIKE; PMID 16169070]; A0JPM8 [HINT, HuRI, IntAct; PMID 23542155, 33961781, 32296183]; A6I127 [HPRD, SPIKE; PMID 16169070]; A6I5R7 [HPRD, SPIKE; PMID 16169070]; A6J311 [HPRD, SPIKE; PMID 16169070]; A6J9K4 [HPRD, SPIKE; PMID 16169070]; A6JAC3 [HPRD, SPIKE; PMID 16169070]; A6JLI5 [HPRD, SPIKE; PMID 16169070]; A6JYZ6 [HPRD, SPIKE; PMID 16169070]; A6K3V8 [HPRD, SPIKE; PMID 16169070]; A6K758 [HPRD, SPIKE; PMID 16169070]; A6KCZ8 [HINT, HuRI, IntAct, Lit-BM-17; PMID 20562864, 23542155, 21900206, 32296183, 27705803]; A6KIE5 [HPRD, SPIKE; PMID 16169070]; A6KMN5 [HPRD, SPIKE; PMID 16169070]; AC095947.1 [HPRD, SPIKE; PMID 16169070]; Akr1c1 [HPRD, SPIKE; PMID 16169070]; Akr1c3l1 [HPRD, SPIKE; PMID 16169070]; Arl3 [HPRD, SPIKE; PMID 16169070]; Atf3 [HPRD, SPIKE; PMID 16169070]; Atp1b1 [HPRD, SPIKE; PMID 16169070]; Bmi1 [HPRD, SPIKE; PMID 16169070]; Boc [HPRD, SPIKE; PMID 16169070]; Cbx1 [HINT, HPRD, Lit-BM-17, SPIKE; PMID 23542155, 16169070, 27705803]; Cdc42 [HPRD, SPIKE; PMID 16169070]
Binding partners, no direction known: Cetn3 [HPRD, SPIKE; PMID 16169070]; Chd3 [HPRD, SPIKE; PMID 15383276]; Ckmt2 [HPRD, SPIKE; PMID 16169070]; Cpe [HPRD, SPIKE; PMID 16169070]; Cradd [HPRD, SPIKE; PMID 16169070]; Cripto [HPRD, SPIKE; PMID 16169070]; Eif6 [HPRD, SPIKE; PMID 16169070]; Ethe1 [HPRD, SPIKE; PMID 16169070]; Fxr1 [HPRD, SPIKE; PMID 16169070]; Gadd45g [HPRD, HuRI, IntAct, SPIKE; PMID 15383276, 32296183]; Gc [HPRD, SPIKE; PMID 16169070]; Gprasp2 [Lit-BM-17, SPIKE; PMID 15383276]; Hmgb1 [HPRD, SPIKE; PMID 16169070]; Hmgb1-ps34 [HPRD, SPIKE; PMID 16169070]; Hmox2 [HPRD, SPIKE; PMID 16169070]; Hspbp1 [HPRD, HuRI, SPIKE; PMID 16169070]; Id2 [HPRD, SPIKE; PMID 16169070]; Immt [HPRD, SPIKE; PMID 15383276]; Klhl20 [HPRD, SPIKE; PMID 16169070]; Klk10 [HPRD, SPIKE; PMID 16169070]; LOC108349532 [HPRD, SPIKE; PMID 16169070]; LOC134483981 [HPRD, SPIKE; PMID 16169070]; Mad2l1bp [HPRD, SPIKE; PMID 16169070]; Mllt3 [HPRD, SPIKE; PMID 16169070]; Mnat1 [HPRD, SPIKE; PMID 16169070]; Mob4 [HPRD, SPIKE; PMID 16169070]; Mphosph6 [HPRD, SPIKE; PMID 16169070]; Naca [HPRD, SPIKE; PMID 16169070]; Noc2l [HPRD, SPIKE; PMID 16189514]; Pafah1b3 [HPRD, SPIKE; PMID 16169070]
Binding partners, no direction known: Pfn1 [HPRD, SPIKE; PMID 16169070]; Plekha4 [HPRD, SPIKE; PMID 16169070]; Pnp [HPRD, SPIKE; PMID 16169070]; Polr2c [HPRD, SPIKE; PMID 16169070]; Prmt1 [HPRD, SPIKE; PMID 16169070]; Psmd11 [HPRD, SPIKE; PMID 16169070]; Pspc1 [HPRD, SPIKE; PMID 16169070]; Rab27a [HPRD, SPIKE; PMID 16169070]; Rbm5 [HPRD, SPIKE; PMID 16169070]; Rfc5 [HPRD, SPIKE; PMID 16169070]; Rhoh [HPRD, SPIKE; PMID 16169070]; Rit1 [HPRD, SPIKE; PMID 16169070]; Rnf10 [HPRD, SPIKE; PMID 16169070]; Rpa2 [HPRD, SPIKE; PMID 16169070]; Rpl37a [HPRD, SPIKE; PMID 16169070]; Rpl37a-ps12 [HPRD, SPIKE; PMID 16169070]; Rplp1 [HPRD, SPIKE; PMID 16169070]; S100a8 [HPRD, SPIKE; PMID 16169070]; Sat1 [HPRD, SPIKE; PMID 16169070]; Selenbp1 [HPRD, SPIKE; PMID 16169070]; Serpinb9 [HPRD, SPIKE; PMID 16169070]; Serpinb9b [HPRD, SPIKE; PMID 16169070]; Serpinb9d [HPRD, SPIKE; PMID 16169070]; Smchd1 [HINT, IntAct; PMID 23542155, 26496610]; Smn1 [HPRD, Lit-BM-17, SPIKE; PMID 16169070, 21900206]; Snu13 [HPRD, SPIKE; PMID 16169070]; Stx5 [HPRD, SPIKE; PMID 16169070]; Sult1e1 [HPRD, SPIKE; PMID 16169070]; Tgif1 [HPRD, SPIKE; PMID 16169070]; Tk1 [HPRD, Lit-BM-17, SPIKE; PMID 16169070, 21900206]
Binding partners, no direction known: Tspan6 [HPRD, SPIKE; PMID 16169070]; Ube2v2 [HPRD, SPIKE; PMID 16169070]; Vim [HPRD, SPIKE; PMID 16169070]; Wdr62 [HPRD, SPIKE; PMID 16169070]; Wwc1 [HPRD, SPIKE; PMID 16169070]; Znf24 [HPRD, SPIKE; PMID 16169070]

Target: Lrif1
Identifier: F1LMD4